FAD biosynthesis in Candidatus Moduliflexus flocculans

Class: Cofactor biosynthesis. Proteins placed by automatic annotation (unreviewed entries).

Sub-pathway: FAD from FMN
Step 1 of 1: FAD synthase (EC 2.7.7.2); riboflavin kinase (EC 2.7.1.26). Genes: U14_04987 (A0A081BQN3)
  FMN + ATP + H(+) = FAD + diphosphate [RHEA:17237]
  riboflavin + ATP = FMN + ADP + H(+) [RHEA:14357]
